A KEGG organism pathway
Organism: Temnothorax longispinosus (Eukaryotes > Animals > Insects > Hymenoptera)
The steps and any description are KEGG's general ones. This genome's genes are matched to them by orthology.
Only part of this genome's gene assignments is listed here.

[Genes]
* Eif2alpha (139819379): translation initiation factor 2 subunit 1 [K03237]
* Eif2beta (139813677): translation initiation factor 2 subunit 2 [K03238]
* Eif2balpha (139821051): translation initiation factor eIF-2B subunit alpha [K03239]
* Eif2bepsilon (139819431): translation initiation factor eIF-2B subunit epsilon [K03240]
* Eif2bgamma (139811880): translation initiation factor eIF-2B subunit gamma [K03241]
* Eif2bdelta (139817035): translation initiation factor eIF-2B subunit delta [K03680]
* Eif2bbeta (139816302): translation initiation factor eIF-2B subunit beta [K03754]
* Hsc70-5 (139807983): molecular chaperone DnaK [K04043]
* 139811642: chaperonin GroEL [K04077; EC 5.6.1.7]
* Hsp90 (139820828): molecular chaperone HtpG [K04079]
* Crc (139811957): cyclic AMP-dependent transcription factor ATF-4 [K04374]
* Tor (139809071): serine/threonine-protein kinase mTOR [K07203; EC 2.7.11.1]
* Raptor (139823376): regulatory associated protein of mTOR [K07204]
* Lst8 (139813574): target of rapamycin complex subunit LST8 [K08266]
* Atg8a (139823070): GABA(A) receptor-associated protein [K08341]
* Lon (139818734): ATP-dependent Lon protease [K08675; EC 3.4.21.53]
* Hsc70-3 (139810789): endoplasmic reticulum chaperone BiP [K09490; EC 5.6.1.10]
* Pras40 (139823455): proline-rich AKT1 substrate 1 [K16184]
* 139824531: eukaryotic translation initiation factor 2-alpha kinase 1 [K16194; EC 2.7.11.1]
* Gcn2 (139811797): eukaryotic translation initiation factor 2-alpha kinase 4 [K16196; EC 2.7.11.1]
* Tti1 (139810614): TELO2-interacting protein 1 [K20403]
* 139815305: coiled-coil-helix-coiled-coil-helix domain-containing protein 2 [K22758]
* 139809172: metalloendopeptidase OMA1, mitochondrial [K23010; EC 3.4.24.-]

Name of this pathway: Integrated stress response (ISR) signaling pathway - Temnothorax longispinosus
KEGG pathway tln04156
Class: Cellular Processes > Cell growth and death
